A KEGG organism pathway
Organism: Nitrospira defluvii (Prokaryotes > Bacteria > Nitrospirota > Nitrospira)
Genes are placed on KEGG's reference pathway by orthology. The organism may not use every step.

Reaction sequence 1 (genes listed for only part of it)
1. Acetyl-CoA + Oxaloacetate <=> Citrate. Citrate + CoA <=> Acetyl-CoA + H2O + Oxaloacetate (R00351, EC 2.3.3.5). Catalysed by 2-methylcitrate synthase: gltA (NIDE2451), prpC (NIDE3127).
2. Citrate <=> cis-Aconitate. Citrate <=> cis-Aconitate + H2O (R01325, EC 4.2.1.3). Catalysed by aconitate hydratase A / 2-methylisocitrate dehydratase: acnA (NIDE0836).
3. cis-Aconitate <=> Isocitrate. Isocitrate <=> cis-Aconitate + H2O (R01900, EC 4.2.1.3). Catalysed by aconitate hydratase A / 2-methylisocitrate dehydratase: acnA.
4. Isocitrate => Glyoxylate. Reaction R00479. No gene is listed for this step.
5. Acetyl-CoA + Glyoxylate => (S)-Malate. Reaction R00472 or R00473 then R10612. No gene is listed for this step.
6. (S)-Malate <=> Oxaloacetate. (S)-Malate + NAD+ <=> Oxaloacetate + NADH + H+ (R00342, EC 1.1.1.37). Catalysed by malate dehydrogenase: mdh (NIDE3562).

Further reactions
  Acetyl-CoA => Acetoacetyl-CoA. 2 Acetyl-CoA <=> CoA + Acetoacetyl-CoA (R00238, EC 2.3.1.9). Catalysed by acetyl-CoA C-acetyltransferase: fadA (NIDE3104), atoB (NIDE3116).
  (R)-Methylmalonyl-CoA <=> Succinyl-CoA (R00833, EC 5.4.99.2). Catalysed by methylmalonyl-CoA mutase, N-terminal domain: scpAa (NIDE3118); methylmalonyl-CoA mutase, C-terminal domain: scpAb (NIDE3120).
  2-Phosphoglycolate => Glycolate. 2-Phosphoglycolate + H2O <=> Glycolate + Orthophosphate (R01334, EC 3.1.3.18). Catalysed by phosphoglycolate phosphatase: NIDE4284.
  Glyoxylate + L-Glutamate => 2-Oxoglutarate + Glycine. Glycine + 2-Oxoglutarate <=> Glyoxylate + L-Glutamate (R00372, EC 2.6.1.44). Catalysed by alanine-glyoxylate transaminase / serine-glyoxylate transaminase / serine-pyruvate transaminase: NIDE1160.
  Glyoxylate => Glycine. L-Alanine + Glyoxylate <=> Pyruvate + Glycine (R00369, EC 2.6.1.44). Catalysed by alanine-glyoxylate transaminase / serine-glyoxylate transaminase / serine-pyruvate transaminase: NIDE1160.
  Glycine => L-Serine. 5,10-Methylenetetrahydrofolate + Glycine + H2O <=> Tetrahydrofolate + L-Serine (R00945, EC 2.1.2.1). Catalysed by glycine hydroxymethyltransferase: glyA (NIDE0168).
  L-Serine + Glyoxylate <=> Hydroxypyruvate + Glycine (R00588, EC 2.6.1.45). Catalysed by alanine-glyoxylate transaminase / serine-glyoxylate transaminase / serine-pyruvate transaminase: NIDE1160.
  Hydroxypyruvate => D-Glycerate. D-Glycerate + NAD+ <=> Hydroxypyruvate + NADH + H+ (R01388, EC 1.1.1.26). Catalysed by glyoxylate reductase: ghrB (NIDE2639).
  Glycine => Ammonia. Glycine + Tetrahydrofolate + NAD+ <=> 5,10-Methylenetetrahydrofolate + Ammonia + CO2 + NADH + H+ (R01221, EC 1.4.1.27). Catalysed by glycine cleavage system P protein (glycine dehydrogenase): gcvP (NIDE0312); dihydrolipoyl dehydrogenase: lpd (NIDE2727); glycine cleavage system T protein (aminomethyltransferase): gcvT (NIDE0320); glycine cleavage system H protein: gcvH (NIDE2728).
  Formate <=> CO2. Formate + NAD+ <=> H+ + CO2 + NADH (R00519, EC 1.17.1.9). Catalysed by formate dehydrogenase major subunit: fdsA (NIDE1932); formate dehydrogenase iron-sulfur subunit: fdsB (NIDE1931).
  Glycolate <=> Glyoxylate. Glycolate + NAD+ <=> Glyoxylate + NADH + H+ (R00717, EC 1.1.1.26). Catalysed by glyoxylate reductase: ghrB.
  L-Glutamate => L-Glutamine. ATP + L-Glutamate + Ammonia <=> ADP + Orthophosphate + L-Glutamine (R00253, EC 6.3.1.2). Catalysed by glutamine synthetase: glnA (NIDE1363).
  L-Glutamine + 2-Oxoglutarate => L-Glutamate. 2 L-Glutamate + 2 Oxidized ferredoxin <=> L-Glutamine + 2-Oxoglutarate + 2 Reduced ferredoxin + 2 H+ (R00021, EC 1.4.7.1). Catalysed by glutamate synthase (ferredoxin): gltB (NIDE3384).
  D-Glycerate => 2-Phospho-D-glycerate. D-Glycerate + ATP <=> 2-Phospho-D-glycerate + ADP (R08572, EC 2.7.1.165). Catalysed by glycerate 2-kinase: ttuD (NIDE0496).
  Acetate => Acetyl-CoA. ATP + Acetate + CoA <=> AMP + Diphosphate + Acetyl-CoA (R00235, EC 6.2.1.1). Catalysed by acetyl-CoA synthetase: acsA (NIDE1643), acsA (NIDE3851).

Name of this pathway: Glyoxylate and dicarboxylate metabolism - Nitrospira defluvii
KEGG pathway nde00630
Class: Metabolism > Carbohydrate metabolism

Modules complete in this genome
  Glycine cleavage system (M00621)
